Organism: Trochodendron aralioides
Source: MapMan bin assignment (PLAZA 5.0)

Lipid exporter (2):
TAR629G2206, TAR371G1180

Wax lipid exporter (2):
TAR623G1043, TAR636G0498

Cuticular lipid exporter (2):
TAR383G0503, TAR625G1213

Cuticular lipid transfer accessory factor (1):
TAR622G0367

MapMan bin: Cell wall organisation > cutin and suberin > export
Identifier: 21.9.4
Parent bin: Cell wall organisation > cutin and suberin
Child terms with annotated genes: Cell wall organisation > cutin and suberin > export > suberin/cutin lipid exporter (DSO) (2); Cell wall organisation > cutin and suberin > export > wax lipid exporter (CER5) (2); Cell wall organisation > cutin and suberin > export > cuticular lipid exporter (PEC1) (2); Cell wall organisation > cutin and suberin > export > cuticular lipid transfer accessory factor (LTPG) (1)
